Purine nucleoside salvage in Streptococcus equi subsp. zooepidemicus H70

Class: Purine metabolism. Proteins placed by automatic annotation (unreviewed entries).

Member: purine-nucleoside phosphorylase (EC 2.4.2.1). Genes: SZO_08090 (C0ME46)
  a purine 2'-deoxy-D-ribonucleoside + phosphate = a purine nucleobase + 2-deoxy-alpha-D-ribose 1-phosphate [RHEA:36431]
